A KEGG organism pathway
Organism: Shewanella rhizosphaerae (Prokaryotes > Bacteria > other Gammaproteobacteria > Shewanella)
Genes are placed on KEGG's reference pathway by orthology. The organism may not use every step.

[Reaction sequence 1]
1) D-Glucose 1-phosphate => dTDP-glucose. dTTP + D-Glucose 1-phosphate <=> Diphosphate + dTDP-glucose (R02328, EC 2.7.7.24). Catalysed by glucose-1-phosphate thymidylyltransferase: rfbA (K0I63_07115).
2) dTDP-glucose => dTDP-4-oxo-6-deoxy-D-glucose. dTDP-glucose <=> dTDP-4-oxo-6-deoxy-D-glucose + H2O (R06513, EC 4.2.1.46). Catalysed by dTDP-glucose 4,6-dehydratase: rfbB (K0I63_19190).
3) dTDP-4-oxo-6-deoxy-D-glucose <=> dTDP-4-dehydro-beta-L-rhamnose (R06514, EC 5.1.3.13). Catalysed by dTDP-4-dehydrorhamnose 3,5-epimerase: rfbC (K0I63_19185).
4) dTDP-4-dehydro-beta-L-rhamnose => dTDP-L-rhamnose. dTDP-L-rhamnose + NADP+ <=> dTDP-4-dehydro-beta-L-rhamnose + NADPH + H+ (R02777, EC 1.1.1.133). Catalysed by dTDP-4-dehydrorhamnose reductase: rfbD (K0I63_19195), K0I63_17270.

[Further reactions]
- D-Glucose 1-phosphate <=> D-Glucose 6-phosphate (R08639, EC 5.4.2.2). Catalysed by phosphoglucomutase: pgm (K0I63_09930).
- 1D-myo-Inositol 3-phosphate => myo-Inositol. 1D-myo-Inositol 3-phosphate + H2O <=> myo-Inositol + Orthophosphate (R01187, EC 3.1.3.25). Catalysed by myo-inositol-1(or 4)-monophosphatase: suhB (K0I63_12025).

Name of this pathway: Streptomycin biosynthesis - Shewanella rhizosphaerae
KEGG pathway srhs00521
Class: Metabolism > Biosynthesis of other secondary metabolites

[Modules complete in this genome]
- dTDP-L-Rha biosynthesis, Glc-1P => dTDP-L-Rha (M00793)
